# One carbon pool by folate - Blautia luti
KEGG pathway blui00670
Organism: Blautia luti (Prokaryotes > Bacteria > Clostridia > Blautia)
The steps and any description are KEGG's general ones. This genome's genes are matched to them by orthology.
Only part of this genome's gene assignments is listed here.
Class: Metabolism > Metabolism of cofactors and vitamins

[C1-unit interconversion, prokaryotes (module M00140, complete in this genome)]
1. Tetrahydrofolate <=> 5,10-Methylenetetrahydrofolate. 5,10-Methylenetetrahydrofolate + Glycine + H2O <=> Tetrahydrofolate + L-Serine (R00945, EC 2.1.2.1). Catalysed by glycine hydroxymethyltransferase: glyA (Blut17040_07400).
2. 5,10-Methylenetetrahydrofolate <=> 5,10-Methenyltetrahydrofolate. 5,10-Methylenetetrahydrofolate + NADP+ <=> 5,10-Methenyltetrahydrofolate + NADPH (R01220, EC 1.5.1.5). Catalysed by methylenetetrahydrofolate dehydrogenase (NADP+) / methenyltetrahydrofolate cyclohydrolase: Blut17040_19130.
3. 5,10-Methenyltetrahydrofolate <=> 10-Formyltetrahydrofolate. 5,10-Methenyltetrahydrofolate + H2O <=> 10-Formyltetrahydrofolate + H+ (R01655, EC 3.5.4.9). Catalysed by methylenetetrahydrofolate dehydrogenase (NADP+) / methenyltetrahydrofolate cyclohydrolase: Blut17040_19130; methenyltetrahydrofolate cyclohydrolase: Blut17040_19140.
4. 10-Formyltetrahydrofolate <=> Tetrahydrofolate. Tetrahydrofolate + Formate + ATP <=> ADP + Orthophosphate + 10-Formyltetrahydrofolate (R00943, EC 6.3.4.3). Catalysed by formate--tetrahydrofolate ligase: Blut17040_03590, Blut17040_19150.

[Further reactions]
- L-Methionine => S-Adenosyl-L-methionine. Orthophosphate + Diphosphate + S-Adenosyl-L-methionine <=> ATP + L-Methionine + H2O (R00177, EC 2.5.1.6). Catalysed by S-adenosylmethionine synthetase: metK_1 (Blut17040_00140), metK_2 (Blut17040_14180).
- 5-Methyltetrahydrofolate <=> Tetrahydrofolate. 5-Methyltetrahydrofolate + L-Homocysteine <=> Tetrahydrofolate + L-Methionine (R00946, EC 2.1.1.13). Catalysed by 5-methyltetrahydrofolate--homocysteine methyltransferase: Blut17040_20370.
- Tetrahydrofolate <=> 5-Methyltetrahydrofolate. 5-Methyltetrahydrofolate + Co(I) corrinoid protein + H+ <=> Methyl-Co(III) corrinoid protein + Tetrahydrofolate (R02289, EC 2.1.1.258, 2.1.1.389). Catalysed by 5-methyltetrahydrofolate corrinoid/iron sulfur protein methyltransferase: Blut17040_32640.
- 5,10-Methylenetetrahydrofolate <=> Dihydrofolate. dUMP + 5,10-Methylenetetrahydrofolate <=> Dihydrofolate + dTMP (R02101, EC 2.1.1.45). Catalysed by thymidylate synthase: Blut17040_07170.
- Dihydrofolate <=> Tetrahydrofolate. Tetrahydrofolate + NAD+ <=> Dihydrofolate + NADH + H+ (R00936, EC 1.5.1.3). Catalysed by dihydrofolate reductase: dfrA (Blut17040_07180).
- Dihydrofolate <=> Tetrahydrofolate. Tetrahydrofolate + NADP+ <=> Dihydrofolate + NADPH + H+ (R00939, EC 1.5.1.3). Catalysed by dihydrofolate reductase: dfrA.
- 5,10-Methylenetetrahydrofolate => 5-Methyltetrahydrofolate. 5-Methyltetrahydrofolate + NAD+ <=> 5,10-Methylenetetrahydrofolate + NADH + H+ (R07168, EC 1.5.1.54). Catalysed by methylenetetrahydrofolate reductase (NADH): metF (Blut17040_19260).
- Folinic acid => 5,10-Methenyltetrahydrofolate. ATP + Folinic acid + H+ <=> ADP + Orthophosphate + 5,10-Methenyltetrahydrofolate (R02301, EC 6.3.3.2). Catalysed by 5-formyltetrahydrofolate cyclo-ligase: Blut17040_15290.
- 5,10-Methenyltetrahydrofolate => Tetrahydrofolate. 5'-Phosphoribosylglycinamide + 5,10-Methenyltetrahydrofolate + H2O <=> 5'-Phosphoribosyl-N-formylglycinamide + Tetrahydrofolate (R04326, EC 2.1.2.2). Catalysed by phosphoribosylglycinamide formyltransferase 1: purN (Blut17040_08790).
- 10-Formyltetrahydrofolate <=> Tetrahydrofolate. 10-Formyltetrahydrofolate + 5'-Phosphoribosylglycinamide <=> Tetrahydrofolate + 5'-Phosphoribosyl-N-formylglycinamide (R04325, EC 2.1.2.2). Catalysed by phosphoribosylglycinamide formyltransferase 1: purN.
- 10-Formyltetrahydrofolate <=> Tetrahydrofolate. 10-Formyltetrahydrofolate + 1-(5'-Phosphoribosyl)-5-amino-4-imidazolecarboxamide <=> Tetrahydrofolate + 1-(5'-Phosphoribosyl)-5-formamido-4-imidazolecarboxamide (R04560, EC 2.1.2.3). Catalysed by phosphoribosylaminoimidazolecarboxamide formyltransferase / IMP cyclohydrolase: Blut17040_07370.
- Folate => Tetrahydrofolate. Tetrahydrofolate + 2 NAD+ <=> Folate + 2 NADH + 2 H+ (R00937, EC 1.5.1.3). Catalysed by dihydrofolate reductase: dfrA.
- Folate => Tetrahydrofolate. Tetrahydrofolate + 2 NADP+ <=> Folate + 2 NADPH + 2 H+ (R00940, EC 1.5.1.3). Catalysed by dihydrofolate reductase: dfrA.
- Folate <=> Dihydrofolate. Dihydrofolate + NAD+ <=> Folate + NADH + H+ (R02235, EC 1.5.1.3). Catalysed by dihydrofolate reductase: dfrA.
- Folate <=> Dihydrofolate. Dihydrofolate + NADP+ <=> Folate + NADPH + H+ (R02236, EC 1.5.1.3). Catalysed by dihydrofolate reductase: dfrA.

[Modules complete in this genome]
- C1-unit interconversion, prokaryotes (M00140)
